# Fatty acid biosynthesis - Fictibacillus tiangongensis JL2B1089
KEGG pathway ftgc00061
Organism: Fictibacillus tiangongensis JL2B1089
Genes are placed on KEGG's reference pathway by orthology. The organism may not use every step.
Only part of this genome's gene assignments is listed here.
Class: Metabolism > Lipid metabolism

## Reactions
  Acetyl-[acyl-carrier protein] + Malonyl-[acyl-carrier protein] => Acetoacetyl-[acp]. Acetyl-[acyl-carrier protein] + Malonyl-[acyl-carrier protein] <=> Acetoacetyl-[acp] + CO2 + Acyl-carrier protein (R04355, EC 2.3.1.179). Catalysed by 3-oxoacyl-[acyl-carrier-protein] synthase II: fabF (ACNJYY_08045).
  Butyryl-[acp] + Malonyl-[acyl-carrier protein] => 3-Oxohexanoyl-[acp]. Butyryl-[acp] + Malonyl-[acyl-carrier protein] <=> 3-Oxohexanoyl-[acp] + CO2 + Acyl-carrier protein (R04952, EC 2.3.1.179). Catalysed by 3-oxoacyl-[acyl-carrier-protein] synthase II: fabF.
  Hexanoyl-[acp] + Malonyl-[acyl-carrier protein] => 3-Oxooctanoyl-[acp]. Hexanoyl-[acp] + Malonyl-[acyl-carrier protein] <=> 3-Oxooctanoyl-[acp] + CO2 + Acyl-carrier protein (R04957, EC 2.3.1.179). Catalysed by 3-oxoacyl-[acyl-carrier-protein] synthase II: fabF.
  Octanoyl-[acp] + Malonyl-[acyl-carrier protein] => 3-Oxodecanoyl-[acp]. Octanoyl-[acp] + Malonyl-[acyl-carrier protein] <=> 3-Oxodecanoyl-[acp] + CO2 + Acyl-carrier protein (R04960, EC 2.3.1.179). Catalysed by 3-oxoacyl-[acyl-carrier-protein] synthase II: fabF.
  Decanoyl-[acp] + Malonyl-[acyl-carrier protein] => 3-Oxododecanoyl-[acp]. Decanoyl-[acp] + Malonyl-[acyl-carrier protein] <=> 3-Oxododecanoyl-[acp] + CO2 + Acyl-carrier protein (R04963, EC 2.3.1.179). Catalysed by 3-oxoacyl-[acyl-carrier-protein] synthase II: fabF.
  Dodecanoyl-[acyl-carrier protein] + Malonyl-[acyl-carrier protein] => 3-Oxotetradecanoyl-[acp]. Dodecanoyl-[acyl-carrier protein] + Malonyl-[acyl-carrier protein] <=> 3-Oxotetradecanoyl-[acp] + CO2 + Acyl-carrier protein (R04726, EC 2.3.1.179). Catalysed by 3-oxoacyl-[acyl-carrier-protein] synthase II: fabF.
  Tetradecanoyl-[acp] + Malonyl-[acyl-carrier protein] => 3-Oxohexadecanoyl-[acp]. Tetradecanoyl-[acp] + Malonyl-[acyl-carrier protein] <=> 3-Oxohexadecanoyl-[acp] + CO2 + Acyl-carrier protein (R04968, EC 2.3.1.179). Catalysed by 3-oxoacyl-[acyl-carrier-protein] synthase II: fabF.
  Acetyl-CoA + Malonyl-[acyl-carrier protein] => Acetoacetyl-[acp]. Acetyl-CoA + Malonyl-[acyl-carrier protein] <=> Acetoacetyl-[acp] + CoA + CO2 (R10707, EC 2.3.1.180). Catalysed by 3-oxoacyl-[acyl-carrier-protein] synthase III: ACNJYY_08040.
  Acyl-[acyl-carrier protein] + Malonyl-[acyl-carrier protein] => 3-Oxoacyl-[acyl-carrier protein]. Acyl-[acyl-carrier protein] + Malonyl-[acyl-carrier protein] <=> 3-Oxoacyl-[acyl-carrier protein] + CO2 + Acyl-carrier protein (R02768, EC 2.3.1.179). Catalysed by 3-oxoacyl-[acyl-carrier-protein] synthase II: fabF.
  Hexadecanoyl-[acp] + Malonyl-[acyl-carrier protein] => 3-Oxostearoyl-[acp]. Hexadecanoyl-[acp] + Malonyl-[acyl-carrier protein] <=> 3-Oxostearoyl-[acp] + Acyl-carrier protein + CO2 (R07762, EC 2.3.1.179). Catalysed by 3-oxoacyl-[acyl-carrier-protein] synthase II: fabF.
